A KEGG organism pathway
Organism: Hipposideros armiger (great roundleaf bat) (Eukaryotes > Animals > Mammals > Chiroptera)
Genes are placed on KEGG's reference pathway by orthology. The organism may not use every step.

Reaction sequence 1
1) L-Leucine <=> 4-Methyl-2-oxopentanoate. L-Leucine + 2-Oxoglutarate <=> 4-Methyl-2-oxopentanoate + L-Glutamate (R01090, EC 2.6.1.42). Catalysed by branched-chain amino acid aminotransferase: BCAT1 (109389263), BCAT2 (109391073).
2) 4-Methyl-2-oxopentanoate + Enzyme N6-(lipoyl)lysine => [Dihydrolipoyllysine-residue (2-methylpropanoyl)transferase] S-(3-methylbutanoyl)dihydrolipoyllysine. 4-Methyl-2-oxopentanoate + Thiamin diphosphate <=> 3-Methyl-1-hydroxybutyl-ThPP + CO2 (R07601, EC 1.2.4.4). Catalysed by 2-oxoisovalerate dehydrogenase E1 component subunit alpha: BCKDHA (109376595); 2-oxoisovalerate dehydrogenase E1 component subunit beta: BCKDHB (109387808). Then: 3-Methyl-1-hydroxybutyl-ThPP + Enzyme N6-(lipoyl)lysine <=> [Dihydrolipoyllysine-residue (2-methylpropanoyl)transferase] S-(3-methylbutanoyl)dihydrolipoyllysine + Thiamin diphosphate (R07602, EC 1.2.4.4). Catalysed by 2-oxoisovalerate dehydrogenase E1 component subunit alpha: BCKDHA; 2-oxoisovalerate dehydrogenase E1 component subunit beta: BCKDHB.
3) [Dihydrolipoyllysine-residue (2-methylpropanoyl)transferase] S-(3-methylbutanoyl)dihydrolipoyllysine => 3-Methylbutanoyl-CoA + Enzyme N6-(dihydrolipoyl)lysine. 3-Methylbutanoyl-CoA + Enzyme N6-(dihydrolipoyl)lysine <=> CoA + [Dihydrolipoyllysine-residue (2-methylpropanoyl)transferase] S-(3-methylbutanoyl)dihydrolipoyllysine (R04097, EC 2.3.1.168). Catalysed by 2-oxoisovalerate dehydrogenase E2 component (dihydrolipoyl transacylase): DBT (109374609).
4) Enzyme N6-(dihydrolipoyl)lysine => Enzyme N6-(lipoyl)lysine. Enzyme N6-(dihydrolipoyl)lysine + NAD+ <=> Enzyme N6-(lipoyl)lysine + NADH + H+ (R07618, EC 1.8.1.4). Catalysed by dihydrolipoyl dehydrogenase: DLD (109372674).
5) From the product of step 3: 3-Methylbutanoyl-CoA => 3-Methylcrotonyl-CoA. 3-Methylbutanoyl-CoA + FAD <=> 3-Methylcrotonyl-CoA + FADH2 (R04095, EC 1.3.8.4, 1.3.8.7). Catalysed by acyl-CoA dehydrogenase: ACADM (109383516); isovaleryl-CoA dehydrogenase: IVD (109384020).
6) 3-Methylcrotonyl-CoA => 3-Methylglutaconyl-CoA. ATP + 3-Methylcrotonyl-CoA + HCO3- <=> ADP + Orthophosphate + 3-Methylglutaconyl-CoA (R04138, EC 6.4.1.4). Catalysed by 3-methylcrotonyl-CoA carboxylase alpha subunit: MCCC1 (109396429); 3-methylcrotonyl-CoA carboxylase beta subunit: MCCC2 (109375670).
7) 3-Methylglutaconyl-CoA <=> (S)-3-Hydroxy-3-methylglutaryl-CoA. (S)-3-Hydroxy-3-methylglutaryl-CoA <=> 3-Methylglutaconyl-CoA + H2O (R02085, EC 4.2.1.18). Catalysed by methylglutaconyl-CoA hydratase: AUH (109396673).
8) (S)-3-Hydroxy-3-methylglutaryl-CoA => Acetoacetate. (S)-3-Hydroxy-3-methylglutaryl-CoA <=> Acetyl-CoA + Acetoacetate (R01360, EC 4.1.3.4). Catalysed by hydroxymethylglutaryl-CoA lyase: 109376079, HMGCL (109386705).

Reaction sequence 2
1) Propanoyl-CoA => (S)-Methylmalonyl-CoA. ATP + Propanoyl-CoA + HCO3- <=> ADP + Orthophosphate + (S)-Methylmalonyl-CoA (R01859, EC 6.4.1.3). Catalysed by propionyl-CoA carboxylase alpha subunit: PCCA (109393923); propionyl-CoA carboxylase beta subunit: PCCB (109389240).
2) (S)-Methylmalonyl-CoA <=> (R)-Methylmalonyl-CoA. (R)-Methylmalonyl-CoA <=> (S)-Methylmalonyl-CoA (R02765, EC 5.1.99.1). Catalysed by methylmalonyl-CoA/ethylmalonyl-CoA epimerase: MCEE (109372172).
3) (R)-Methylmalonyl-CoA <=> Succinyl-CoA (R00833, EC 5.4.99.2). Catalysed by methylmalonyl-CoA mutase: MMUT (109371886).

Further reactions
- 3-Methyl-2-oxobutanoic acid + Thiamin diphosphate => 2-Methyl-1-hydroxypropyl-ThPP. 3-Methyl-2-oxobutanoic acid + Thiamin diphosphate <=> 2-Methyl-1-hydroxypropyl-ThPP + CO2 (R07599, EC 1.2.4.4). Catalysed by 2-oxoisovalerate dehydrogenase E1 component subunit alpha: BCKDHA; 2-oxoisovalerate dehydrogenase E1 component subunit beta: BCKDHB.
- 2-Methyl-1-hydroxypropyl-ThPP + Enzyme N6-(lipoyl)lysine <=> [Dihydrolipoyllysine-residue (2-methylpropanoyl)transferase] S-(2-methylpropanoyl)dihydrolipoyllysine + Thiamin diphosphate (R07600, EC 1.2.4.4). Catalysed by 2-oxoisovalerate dehydrogenase E1 component subunit alpha: BCKDHA; 2-oxoisovalerate dehydrogenase E1 component subunit beta: BCKDHB.
- (S)-3-Methyl-2-oxopentanoic acid + Thiamin diphosphate => 2-Methyl-1-hydroxybutyl-ThPP. (S)-3-Methyl-2-oxopentanoic acid + Thiamin diphosphate <=> 2-Methyl-1-hydroxybutyl-ThPP + CO2 (R07603, EC 1.2.4.4). Catalysed by 2-oxoisovalerate dehydrogenase E1 component subunit alpha: BCKDHA; 2-oxoisovalerate dehydrogenase E1 component subunit beta: BCKDHB.
- Enzyme N6-(lipoyl)lysine + 2-Methyl-1-hydroxybutyl-ThPP => [Dihydrolipoyllysine-residue (2-methylpropanoyl)transferase] S-(2-methylbutanoyl)dihydrolipoyllysine + Thiamin diphosphate. 2-Methyl-1-hydroxybutyl-ThPP + Enzyme N6-(lipoyl)lysine <=> [Dihydrolipoyllysine-residue (2-methylpropanoyl)transferase] S-(2-methylbutanoyl)dihydrolipoyllysine + Thiamin diphosphate (R07604, EC 1.2.4.4). Catalysed by 2-oxoisovalerate dehydrogenase E1 component subunit alpha: BCKDHA; 2-oxoisovalerate dehydrogenase E1 component subunit beta: BCKDHB.
- [Dihydrolipoyllysine-residue (2-methylpropanoyl)transferase] S-(2-methylbutanoyl)dihydrolipoyllysine => (S)-2-Methylbutanoyl-CoA + Enzyme N6-(dihydrolipoyl)lysine. (S)-2-Methylbutanoyl-CoA + Enzyme N6-(dihydrolipoyl)lysine <=> CoA + [Dihydrolipoyllysine-residue (2-methylpropanoyl)transferase] S-(2-methylbutanoyl)dihydrolipoyllysine (R03174, EC 2.3.1.168). Catalysed by 2-oxoisovalerate dehydrogenase E2 component (dihydrolipoyl transacylase): DBT.
- (S)-2-Methylbutanoyl-CoA => 2-Methylbut-2-enoyl-CoA. (S)-2-Methylbutanoyl-CoA + Acceptor <=> 2-Methylbut-2-enoyl-CoA + Reduced acceptor (R03172, EC 1.3.8.1, 1.3.8.5, 1.3.8.7). Catalysed by butyryl-CoA dehydrogenase: ACADS (109386149); acyl-CoA dehydrogenase: ACADM; short-chain 2-methylacyl-CoA dehydrogenase: ACADSB (109396916).
- 2-Methylbut-2-enoyl-CoA => (2S,3S)-3-Hydroxy-2-methylbutanoyl-CoA. (2S,3S)-3-Hydroxy-2-methylbutanoyl-CoA <=> 2-Methylbut-2-enoyl-CoA + H2O (R04204, EC 4.2.1.17). Catalysed by enoyl-CoA hydratase: ECHS1 (109383526); enoyl-CoA hydratase / 3-hydroxyacyl-CoA dehydrogenase / 3,2-trans-enoyl-CoA isomerase: EHHADH (109396830); enoyl-CoA hydratase / long-chain 3-hydroxyacyl-CoA dehydrogenase: HADHA (109383051).
- (2S,3S)-3-Hydroxy-2-methylbutanoyl-CoA <=> 2-Methylacetoacetyl-CoA. (2S,3S)-3-Hydroxy-2-methylbutanoyl-CoA + NAD+ <=> 2-Methylacetoacetyl-CoA + NADH + H+ (R04203, EC 1.1.1.178, 1.1.1.35). Catalysed by 3-hydroxyacyl-CoA dehydrogenase: HADH (109379463); enoyl-CoA hydratase / 3-hydroxyacyl-CoA dehydrogenase / 3,2-trans-enoyl-CoA isomerase: EHHADH; 3-hydroxyacyl-CoA dehydrogenase / 3-hydroxy-2-methylbutyryl-CoA dehydrogenase: HSD17B10 (109396389).
- 2-Methylacetoacetyl-CoA => Propanoyl-CoA + Acetyl-CoA. Propanoyl-CoA + Acetyl-CoA <=> CoA + 2-Methylacetoacetyl-CoA (R00927, EC 2.3.1.16). Catalysed by acetyl-CoA acyltransferase 2: ACAA2 (109376904); acetyl-CoA acyltransferase: HADHB (109383145); acetyl-CoA acyltransferase 1: ACAA1 (109393490).
- Acetyl-CoA <=> Acetoacetyl-CoA. 2 Acetyl-CoA <=> CoA + Acetoacetyl-CoA (R00238, EC 2.3.1.16, 2.3.1.9). Catalysed by acetyl-CoA C-acetyltransferase: ACAT1 (109371557); acetyl-CoA acyltransferase 2: ACAA2; acetyl-CoA acyltransferase: HADHB; acetyl-CoA acyltransferase 1: ACAA1.
- Acetyl-CoA + Acetoacetyl-CoA => (S)-3-Hydroxy-3-methylglutaryl-CoA. (S)-3-Hydroxy-3-methylglutaryl-CoA + CoA <=> Acetyl-CoA + H2O + Acetoacetyl-CoA (R01978, EC 2.3.3.10). Catalysed by hydroxymethylglutaryl-CoA synthase: HMGCS2 (109389862), HMGCS1 (109392860).
- [Dihydrolipoyllysine-residue (2-methylpropanoyl)transferase] S-(2-methylpropanoyl)dihydrolipoyllysine => 2-Methylpropanoyl-CoA + Enzyme N6-(dihydrolipoyl)lysine. 2-Methylpropanoyl-CoA + Enzyme N6-(dihydrolipoyl)lysine <=> CoA + [Dihydrolipoyllysine-residue (2-methylpropanoyl)transferase] S-(2-methylpropanoyl)dihydrolipoyllysine (R02662, EC 2.3.1.168). Catalysed by 2-oxoisovalerate dehydrogenase E2 component (dihydrolipoyl transacylase): DBT.
- 2-Methylpropanoyl-CoA => 2-Methylprop-2-enoyl-CoA. 2-Methylpropanoyl-CoA + Acceptor <=> 2-Methylprop-2-enoyl-CoA + Reduced acceptor (R02661, EC 1.3.8.1, 1.3.8.5, 1.3.8.7, 1.3.99.-). Catalysed by butyryl-CoA dehydrogenase: ACADS; acyl-CoA dehydrogenase: ACADM; short-chain 2-methylacyl-CoA dehydrogenase: ACADSB; isobutyryl-CoA dehydrogenase: ACAD8 (109377846).
- 2-Methylprop-2-enoyl-CoA => (S)-3-Hydroxyisobutyryl-CoA. 2-Methylprop-2-enoyl-CoA + H2O <=> (S)-3-Hydroxyisobutyryl-CoA (R04224, EC 4.2.1.17). Catalysed by enoyl-CoA hydratase: ECHS1; enoyl-CoA hydratase / 3-hydroxyacyl-CoA dehydrogenase / 3,2-trans-enoyl-CoA isomerase: EHHADH; enoyl-CoA hydratase / long-chain 3-hydroxyacyl-CoA dehydrogenase: HADHA.
- (S)-3-Hydroxyisobutyryl-CoA => (S)-3-Hydroxyisobutyrate. (S)-3-Hydroxyisobutyryl-CoA + H2O <=> CoA + (S)-3-Hydroxyisobutyrate (R05064, EC 3.1.2.4). Catalysed by 3-hydroxyisobutyryl-CoA hydrolase: HIBCH (109372954).
- (S)-3-Hydroxyisobutyrate <=> (S)-Methylmalonate semialdehyde. (S)-3-Hydroxyisobutyrate + NAD+ <=> (S)-Methylmalonate semialdehyde + NADH + H+ (R05066, EC 1.1.1.31). Catalysed by 3-hydroxyisobutyrate dehydrogenase: HIBADH (109381367).
- (S)-Methylmalonate semialdehyde => Methylmalonate. (S)-Methylmalonate semialdehyde + NAD+ + H2O <=> Methylmalonate + NADH + H+ (R03869, EC 1.2.1.3). Catalysed by aldehyde dehydrogenase (NAD+): ALDH3A2 (109382198), ALDH2 (109382254), ALDH1B1 (109386380), ALDH16A1 (109391108); aldehyde dehydrogenase family 9 member A1: ALDH9A1 (109385009); aldehyde dehydrogenase family 7 member A1: ALDH7A1 (109379078).
- Methylmalonate => (R)-Methylmalonyl-CoA. Methylmalonate + CoA + ATP <=> (R)-Methylmalonyl-CoA + AMP + Diphosphate (R03383, EC 6.2.1.-). Catalysed by malonyl-CoA/methylmalonyl-CoA synthetase: ACSF3 (109389204).
- (S)-Methylmalonate semialdehyde => Methylmalonate. Methylmalonate + Hydrogen peroxide <=> (S)-Methylmalonate semialdehyde + Oxygen + H2O (R03871, EC 1.2.3.1). Catalysed by aldehyde oxidase: 109379197, 109379198, AOX1 (109379243).
- 3-Methylcrotonyl-CoA <=> 3-Hydroxyisovaleryl-CoA. 3-Hydroxyisovaleryl-CoA <=> 3-Methylcrotonyl-CoA + H2O (R04137, EC 4.2.1.17). Catalysed by enoyl-CoA hydratase: ECHS1; enoyl-CoA hydratase / 3-hydroxyacyl-CoA dehydrogenase / 3,2-trans-enoyl-CoA isomerase: EHHADH; enoyl-CoA hydratase / long-chain 3-hydroxyacyl-CoA dehydrogenase: HADHA.
- Acetoacetate <=> Acetoacetyl-CoA. Succinyl-CoA + Acetoacetate <=> Succinate + Acetoacetyl-CoA (R00410, EC 2.8.3.5). Catalysed by 3-oxoacid CoA-transferase: OXCT1 (109374584), OXCT2 (109390922).
- Acetoacetate => Acetoacetyl-CoA. ATP + Acetoacetate + CoA <=> AMP + Diphosphate + Acetoacetyl-CoA (R01357, EC 6.2.1.16). Catalysed by acetoacetyl-CoA synthetase: AACS (109386030).
- L-Valine <=> 3-Methyl-2-oxobutanoic acid. L-Valine + 2-Oxoglutarate <=> 3-Methyl-2-oxobutanoic acid + L-Glutamate (R01214, EC 2.6.1.42). Catalysed by branched-chain amino acid aminotransferase: BCAT1, BCAT2.
- (R)-3-Amino-2-methylpropanoate <=> 2-Methyl-3-oxopropanoate. (R)-3-Amino-2-methylpropanoate + Pyruvate <=> 2-Methyl-3-oxopropanoate + L-Alanine (R02050, EC 2.6.1.40). Catalysed by alanine-glyoxylate transaminase / (R)-3-amino-2-methylpropionate-pyruvate transaminase: AGXT2 (109385510).
- 2-Methyl-3-oxopropanoate => Propanoyl-CoA. 2-Methyl-3-oxopropanoate + CoA + NAD+ <=> Propanoyl-CoA + CO2 + NADH + H+ (R00922, EC 1.2.1.27). Catalysed by malonate-semialdehyde dehydrogenase (acetylating) / methylmalonate-semialdehyde dehydrogenase: ALDH6A1 (109381561).
- L-Isoleucine => (S)-3-Methyl-2-oxopentanoic acid. L-Isoleucine + H2O + Oxygen <=> (S)-3-Methyl-2-oxopentanoic acid + Ammonia + Hydrogen peroxide (R02197, EC 1.4.3.2). Catalysed by L-amino-acid oxidase: IL4I1 (109391026).
- L-Isoleucine <=> (S)-3-Methyl-2-oxopentanoic acid. L-Isoleucine + 2-Oxoglutarate <=> (S)-3-Methyl-2-oxopentanoic acid + L-Glutamate (R02199, EC 2.6.1.42). Catalysed by branched-chain amino acid aminotransferase: BCAT1, BCAT2.
- L-3-Aminoisobutanoate <=> (S)-Methylmalonate semialdehyde. L-3-Aminoisobutanoate + 2-Oxoglutarate <=> (S)-Methylmalonate semialdehyde + L-Glutamate (R04188, EC 2.6.1.22). Catalysed by 4-aminobutyrate aminotransferase / (S)-3-amino-2-methylpropionate transaminase: ABAT (109395269).

This pathway is Valine, leucine and isoleucine degradation - Hipposideros armiger (great roundleaf bat).
KEGG pathway hai00280
Class: Metabolism > Amino acid metabolism

Modules complete in this genome
- Leucine degradation, leucine => acetoacetate + acetyl-CoA (M00036)
- Propanoyl-CoA metabolism, propanoyl-CoA => succinyl-CoA (M00741)
